Taurine and hypotaurine metabolism - Parabacteroides faecis
KEGG pathway pfai00430
Organism: Parabacteroides faecis (Prokaryotes > Bacteria > Bacteroidota > Parabacteroides)
The steps and any description are KEGG's general ones. This genome's genes are matched to them by orthology.
Class: Metabolism > Metabolism of other amino acids

Phosphate acetyltransferase-acetate kinase pathway, acetyl-CoA => acetate (module M00579, complete in this genome):
(1) Acetyl-CoA <=> Acetyl phosphate. Acetyl-CoA + Orthophosphate <=> CoA + Acetyl phosphate (R00230, EC 2.3.1.8). Catalysed by phosphate acetyltransferase: pta (NXY11_23655).
(2) Acetyl phosphate <=> Acetate. ATP + Acetate <=> ADP + Acetyl phosphate (R00315, EC 2.7.2.1). Catalysed by acetate kinase: NXY11_23660.

Further reactions:
L-Cysteate => Taurine. L-Cysteate <=> Taurine + CO2 (R01682, EC 4.1.1.15). Catalysed by glutamate decarboxylase: NXY11_21330.
L-Alanine <=> Pyruvate. L-Alanine + NAD+ + H2O <=> Pyruvate + Ammonia + NADH + H+ (R00396, EC 1.4.1.1). Catalysed by alanine dehydrogenase: ald (NXY11_13825), NXY11_20160.
3-Sulfino-L-alanine => Hypotaurine. 3-Sulfino-L-alanine <=> Hypotaurine + CO2 (R02466, EC 4.1.1.15). Catalysed by glutamate decarboxylase: NXY11_21330.

Modules complete in this genome:
Phosphate acetyltransferase-acetate kinase pathway, acetyl-CoA => acetate (M00579)
